AGORA2 Paeniclostridium sordellii UMC4401: Pentose phosphate pathway
Organism: Paeniclostridium sordellii UMC4401
13 reactions and 14 genes.
Reactions are grouped by the subsystem they have in other AGORA2 strains.

- ATP + 2-deoxy-D-ribose → 2-deoxy-D-ribose 5-phosphate(2-) + ADP + H+ in the cytoplasm. Deoxyribokinase (EC 2.7.1.15), encoded by Paeniclostridium_sordellii_UMC4401__.RAST.CDS.1238 or Paeniclostridium_sordellii_UMC4401__.RAST.CDS.1542.
- 2-deoxy-D-ribose 5-phosphate(2-) ⇌ Acetaldehyde + Glyceraldehyde 3-phosphate in the cytoplasm. 2-Deoxy-D-ribose-5-phosphate acetaldehyde-lyase (EC 4.1.2.4), encoded by Paeniclostridium_sordellii_UMC4401__.RAST.CDS.2496 or Paeniclostridium_sordellii_UMC4401__.RAST.CDS.1599.
- Glyceraldehyde 3-phosphate + Sedoheptulose 7-phosphate ⇌ D-Erythrose 4-phosphate + D-Fructose 6-phosphate in the cytoplasm. Transaldolase (EC 2.2.1.2), encoded by Paeniclostridium_sordellii_UMC4401__.RAST.CDS.2784 or Paeniclostridium_sordellii_UMC4401__.RAST.CDS.1596.
- Sedoheptulose 1,7-bisphosphate ⇌ Dihydroxyacetone phosphate + D-Erythrose 4-phosphate in the cytoplasm. Sedoheptulose 1,7-bisphosphate D-glyceraldehyde-3-phosphate-lyase (EC 4.1.2.13), encoded by Paeniclostridium_sordellii_UMC4401__.RAST.CDS.3056.
- D-Erythrose 4-phosphate + D-xylulose 5-phosphate(2-) ⇌ D-Fructose 6-phosphate + Glyceraldehyde 3-phosphate in the cytoplasm. Transketolase (EC 2.2.1.1), encoded by Paeniclostridium_sordellii_UMC4401__.RAST.CDS.2755 or Paeniclostridium_sordellii_UMC4401__.RAST.CDS.2756.
- alpha-D-Ribose 5-phosphate + D-xylulose 5-phosphate(2-) ⇌ Glyceraldehyde 3-phosphate + Sedoheptulose 7-phosphate in the cytoplasm. Transketolase (EC 2.2.1.1), encoded by Paeniclostridium_sordellii_UMC4401__.RAST.CDS.2755 or Paeniclostridium_sordellii_UMC4401__.RAST.CDS.2756.
- ATP + Sedoheptulose 7-phosphate → ADP + H+ + Sedoheptulose 1,7-bisphosphate in the cytoplasm. ATPSedoheptulose 7-phosphate 1-phosphotransferase (EC 2.7.1.11), encoded by Paeniclostridium_sordellii_UMC4401__.RAST.CDS.2997.
- 2-Deoxy-D-ribose 1-phosphate ⇌ 2-deoxy-D-ribose 5-phosphate(2-) in the cytoplasm. 2-Deoxy-D-Ribose 1-Phosphate 1, 5-Phosphomutase Ec:5.4.2.7, encoded by Paeniclostridium_sordellii_UMC4401__.RAST.CDS.2370.
- alpha-D-Ribose 1-phosphate ⇌ alpha-D-Ribose 5-phosphate in the cytoplasm. Phosphopentomutase (EC 5.4.2.-, 5.4.2.2, 5.4.2.7), encoded by Paeniclostridium_sordellii_UMC4401__.RAST.CDS.2370.
- ATP + alpha-D-Ribose 5-phosphate ⇌ AMP + H+ + 5-Phospho-alpha-D-ribose 1-diphosphate in the cytoplasm. Phosphoribosylpyrophosphate Synthetase (EC 2.7.6.1), encoded by Paeniclostridium_sordellii_UMC4401__.RAST.CDS.2812.
- alpha-D-Ribose 5-phosphate ⇌ D-ribulose 5-phosphate(2-) in the cytoplasm. Ribose-5-Phosphate Isomerase (EC 5.3.1.6), encoded by Paeniclostridium_sordellii_UMC4401__.RAST.CDS.2774.
- D-ribulose 5-phosphate(2-) ⇌ D-xylulose 5-phosphate(2-) in the cytoplasm. Ribulose 5-Phosphate 3-Epimerase (EC 5.1.3.1), encoded by Paeniclostridium_sordellii_UMC4401__.RAST.CDS.2422.
- ATP + D-ribose → ADP + H+ + alpha-D-Ribose 5-phosphate in the cytoplasm. Ribokinase (EC 2.7.1.15), encoded by Paeniclostridium_sordellii_UMC4401__.RAST.CDS.1542 or Paeniclostridium_sordellii_UMC4401__.RAST.CDS.1238.